A KEGG organism pathway
Organism: Wohlfahrtiimonas chitiniclastica (Prokaryotes > Bacteria > other Gammaproteobacteria > Wohlfahrtiimonas)
Derived from the reference map by orthology, which does not show that the pathway is active here.

## Reactions
Acetyl phosphate <=> Acetate. ATP + Acetate <=> ADP + Acetyl phosphate (R00315, EC 2.7.2.1). Catalysed by acetate kinase: PE074_08380.
L-Cysteate => Taurine. L-Cysteate <=> Taurine + CO2 (R01682, EC 4.1.1.15). Catalysed by glutamate decarboxylase: PE074_09520.
L-Glutamate => 2-Oxoglutarate. L-Glutamate + NAD+ + H2O <=> 2-Oxoglutarate + Ammonia + NADH + H+ (R00243, EC 1.4.1.2). Catalysed by glutamate dehydrogenase: PE074_05160.
3-Sulfino-L-alanine => Hypotaurine. 3-Sulfino-L-alanine <=> Hypotaurine + CO2 (R02466, EC 4.1.1.15). Catalysed by glutamate decarboxylase: PE074_09520.

This pathway is Taurine and hypotaurine metabolism - Wohlfahrtiimonas chitiniclastica.
KEGG pathway wcn00430
Class: Metabolism > Metabolism of other amino acids
